One subsystem of AGORA2 Lachnospiraceae nov ERR1022381, a genome-scale metabolic model of Lachnospiraceae nov ERR1022381, version 2.01: 23 reactions and 66 genes.
Reactions are grouped by the subsystem they have in other AGORA2 strains.

reaction | equation | compartment | EC | gene rule | PMID
Deoxyribokinase | ATP + 2-deoxy-D-ribose => 2-deoxy-D-ribose 5-phosphate(2-) + ADP + H+ | cytoplasm | 2.7.1.15 | ERR1022381.contigs.RAST.CDS.2353 or ERR1022381.contigs.RAST.CDS.4758 or ERR1022381.contigs.RAST.CDS.5099 or ERR1022381.contigs.RAST.CDS.821 or ERR1022381.contigs.RAST.CDS.1806 or ERR1022381.contigs.RAST.CDS.696 or ERR1022381.contigs.RAST.CDS.5511 | -
2-Deoxy-D-ribose-5-phosphate acetaldehyde-lyase | 2-deoxy-D-ribose 5-phosphate(2-) <=> Acetaldehyde + Glyceraldehyde 3-phosphate | cytoplasm | 4.1.2.4 | ERR1022381.contigs.RAST.CDS.822 or ERR1022381.contigs.RAST.CDS.5574 or ERR1022381.contigs.RAST.CDS.132 | -
2-dehydro-3-deoxy-D-gluconate-6-phosphate | 2-Dehydro-3-deoxy-D-gluconate 6-phosphate <=> Glyceraldehyde 3-phosphate + Pyruvate | cytoplasm | 4.1.2.14 | ERR1022381.contigs.RAST.CDS.4520 and ERR1022381.contigs.RAST.CDS.4520 | -
Transaldolase | Glyceraldehyde 3-phosphate + Sedoheptulose 7-phosphate <=> D-Erythrose 4-phosphate + D-Fructose 6-phosphate | cytoplasm | 2.2.1.2 | ERR1022381.contigs.RAST.CDS.2351 | -
Sedoheptulose 1,7-bisphosphate D-glyceraldehyde-3-phosphate-lyase | Sedoheptulose 1,7-bisphosphate <=> Dihydroxyacetone phosphate + D-Erythrose 4-phosphate | cytoplasm | 4.1.2.13 | ERR1022381.contigs.RAST.CDS.694 or ERR1022381.contigs.RAST.CDS.618 or ERR1022381.contigs.RAST.CDS.5762 or ERR1022381.contigs.RAST.CDS.1963 or ERR1022381.contigs.RAST.CDS.5763 or ERR1022381.contigs.RAST.CDS.1370 or ERR1022381.contigs.RAST.CDS.5510 or ERR1022381.contigs.RAST.CDS.693 or ERR1022381.contigs.RAST.CDS.555 | -
Transketolase | D-Erythrose 4-phosphate + D-xylulose 5-phosphate(2-) <=> D-Fructose 6-phosphate + Glyceraldehyde 3-phosphate | cytoplasm | 2.2.1.1 | ERR1022381.contigs.RAST.CDS.5410 or ERR1022381.contigs.RAST.CDS.4106 or ERR1022381.contigs.RAST.CDS.1399 or ERR1022381.contigs.RAST.CDS.2256 or ERR1022381.contigs.RAST.CDS.991 or ERR1022381.contigs.RAST.CDS.4782 or ERR1022381.contigs.RAST.CDS.608 or ERR1022381.contigs.RAST.CDS.1084 or ERR1022381.contigs.RAST.CDS.2763 or ERR1022381.contigs.RAST.CDS.2762 or ERR1022381.contigs.RAST.CDS.1401 or ERR1022381.contigs.RAST.CDS.1085 or ERR1022381.contigs.RAST.CDS.4107 or ERR1022381.contigs.RAST.CDS.988 or ERR1022381.contigs.RAST.CDS.2255 or ERR1022381.contigs.RAST.CDS.990 or ERR1022381.contigs.RAST.CDS.4783 or ERR1022381.contigs.RAST.CDS.607 | -
Transketolase | alpha-D-Ribose 5-phosphate + D-xylulose 5-phosphate(2-) <=> Glyceraldehyde 3-phosphate + Sedoheptulose 7-phosphate | cytoplasm | 2.2.1.1 | ERR1022381.contigs.RAST.CDS.5410 or ERR1022381.contigs.RAST.CDS.1084 or ERR1022381.contigs.RAST.CDS.2763 or ERR1022381.contigs.RAST.CDS.4106 or ERR1022381.contigs.RAST.CDS.2256 or ERR1022381.contigs.RAST.CDS.1399 or ERR1022381.contigs.RAST.CDS.991 or ERR1022381.contigs.RAST.CDS.4782 or ERR1022381.contigs.RAST.CDS.608 or ERR1022381.contigs.RAST.CDS.4783 or ERR1022381.contigs.RAST.CDS.607 or ERR1022381.contigs.RAST.CDS.988 or ERR1022381.contigs.RAST.CDS.2255 or ERR1022381.contigs.RAST.CDS.990 or ERR1022381.contigs.RAST.CDS.1401 or ERR1022381.contigs.RAST.CDS.2762 or ERR1022381.contigs.RAST.CDS.1085 or ERR1022381.contigs.RAST.CDS.4107 | -
ATPSedoheptulose 7-phosphate 1-phosphotransferase | ATP + Sedoheptulose 7-phosphate => ADP + H+ + Sedoheptulose 1,7-bisphosphate | cytoplasm | 2.7.1.11 | ERR1022381.contigs.RAST.CDS.5470 or ERR1022381.contigs.RAST.CDS.532 or ERR1022381.contigs.RAST.CDS.357 or ERR1022381.contigs.RAST.CDS.5764 or ERR1022381.contigs.RAST.CDS.2607 or ERR1022381.contigs.RAST.CDS.3386 or ERR1022381.contigs.RAST.CDS.910 | -
2-Deoxy-D-Ribose 1-Phosphate 1, 5-Phosphomutase Ec:5.4.2.7 | 2-Deoxy-D-ribose 1-phosphate <=> 2-deoxy-D-ribose 5-phosphate(2-) | cytoplasm | 5.4.2.7 | ERR1022381.contigs.RAST.CDS.133 | -
beta-D-Glucose-6-phosphateNADP+ 1-oxoreductase | beta-D-glucose 6-phosphate + NADP+ <=> 6-phospho-D-glucono-1,5-lactone + H+ + NADPH | cytoplasm | 1.1.1.49 | ERR1022381.contigs.RAST.CDS.1902 | -
6-Phosphogluconolactonase | 6-phospho-D-glucono-1,5-lactone + H2O => 6-Phospho-D-gluconate + H+ | cytoplasm | 3.1.1.31 | ERR1022381.contigs.RAST.CDS.1904 or ERR1022381.contigs.RAST.CDS.805 | -
Phosphogluconate Dehydrogenase | 6-Phospho-D-gluconate + NADP+ => CO2 + NADPH + D-ribulose 5-phosphate(2-) | cytoplasm | 1.1.1.351, 1.1.1.44 | ERR1022381.contigs.RAST.CDS.1903 | -
Ribulose 5-Phosphate 3-Epimerase | D-ribulose 5-phosphate(2-) <=> D-xylulose 5-phosphate(2-) | cytoplasm | 5.1.3.1 | ERR1022381.contigs.RAST.CDS.2019 or ERR1022381.contigs.RAST.CDS.563 or ERR1022381.contigs.RAST.CDS.1120 | -
Ribose-5-Phosphate Isomerase | alpha-D-Ribose 5-phosphate <=> D-ribulose 5-phosphate(2-) | cytoplasm | 5.3.1.6 | ERR1022381.contigs.RAST.CDS.3383 or ERR1022381.contigs.RAST.CDS.3382 or ERR1022381.contigs.RAST.CDS.807 | -
phosphogluconate dehydrogenase, NAD-dependent | 6-Phospho-D-gluconate + NAD+ => CO2 + NADH + D-ribulose 5-phosphate(2-) | cytoplasm | - | ERR1022381.contigs.RAST.CDS.1903 | -
glucose 6-phosphate dehydrogenase | D-Glucose 6-phosphate + NADP+ => 6-phospho-D-glucono-1,5-lactone + H+ + NADPH | cytoplasm | - | ERR1022381.contigs.RAST.CDS.1902 | -
Gluconate dehydratase | D-gluconate => 2-Dehydro-3-deoxy-D-gluconate + H2O | cytoplasm | 4.2.1.39 | ERR1022381.contigs.RAST.CDS.3281 or ERR1022381.contigs.RAST.CDS.1443 | -
Phosphopentomutase | alpha-D-Ribose 1-phosphate <=> alpha-D-Ribose 5-phosphate | cytoplasm | 5.4.2.-, 5.4.2.2, 5.4.2.7 | ERR1022381.contigs.RAST.CDS.133 | -
Phosphoribosylpyrophosphate Synthetase | ATP + alpha-D-Ribose 5-phosphate <=> AMP + H+ + 5-Phospho-alpha-D-ribose 1-diphosphate | cytoplasm | 2.7.6.1 | ERR1022381.contigs.RAST.CDS.4682 or ERR1022381.contigs.RAST.CDS.5615 | -
Ribokinase | ATP + D-ribose => ADP + H+ + alpha-D-Ribose 5-phosphate | cytoplasm | 2.7.1.15 | ERR1022381.contigs.RAST.CDS.4758 or ERR1022381.contigs.RAST.CDS.821 or ERR1022381.contigs.RAST.CDS.5099 or ERR1022381.contigs.RAST.CDS.1806 or ERR1022381.contigs.RAST.CDS.5511 or ERR1022381.contigs.RAST.CDS.696 or ERR1022381.contigs.RAST.CDS.2353 | -
D-Ribulokinase | ATP + D-ribulose => ADP + H+ + D-ribulose 5-phosphate(2-) | cytoplasm | 2.7.1.47 | ERR1022381.contigs.RAST.CDS.5145 | -
L-ribulokinase (L-ribulose) | ATP + L-Ribulose => ADP + H+ + L-Ribulose 5-phosphate | cytoplasm | 2.7.1.16 | ERR1022381.contigs.RAST.CDS.5145 | -
Xylulokinase | ATP + D-xylulose => ADP + H+ + D-xylulose 5-phosphate(2-) | cytoplasm | 2.7.1.17 | ERR1022381.contigs.RAST.CDS.617 or ERR1022381.contigs.RAST.CDS.564 or ERR1022381.contigs.RAST.CDS.4785 or ERR1022381.contigs.RAST.CDS.5120 | -

Genes: ERR1022381.contigs.RAST.CDS.2353, ERR1022381.contigs.RAST.CDS.4758, ERR1022381.contigs.RAST.CDS.5099, ERR1022381.contigs.RAST.CDS.821, ERR1022381.contigs.RAST.CDS.1806, ERR1022381.contigs.RAST.CDS.696, ERR1022381.contigs.RAST.CDS.5511, ERR1022381.contigs.RAST.CDS.822, ERR1022381.contigs.RAST.CDS.5574, ERR1022381.contigs.RAST.CDS.132, ERR1022381.contigs.RAST.CDS.4520, ERR1022381.contigs.RAST.CDS.694, ERR1022381.contigs.RAST.CDS.618, ERR1022381.contigs.RAST.CDS.5762, ERR1022381.contigs.RAST.CDS.1963, ERR1022381.contigs.RAST.CDS.5763, ERR1022381.contigs.RAST.CDS.1370, ERR1022381.contigs.RAST.CDS.5510, ERR1022381.contigs.RAST.CDS.693, ERR1022381.contigs.RAST.CDS.555, ERR1022381.contigs.RAST.CDS.1902, ERR1022381.contigs.RAST.CDS.3281, ERR1022381.contigs.RAST.CDS.1443, ERR1022381.contigs.RAST.CDS.1903, ERR1022381.contigs.RAST.CDS.5470, ERR1022381.contigs.RAST.CDS.532, ERR1022381.contigs.RAST.CDS.357, ERR1022381.contigs.RAST.CDS.5764, ERR1022381.contigs.RAST.CDS.2607, ERR1022381.contigs.RAST.CDS.3386, ERR1022381.contigs.RAST.CDS.910, ERR1022381.contigs.RAST.CDS.1904, ERR1022381.contigs.RAST.CDS.805, ERR1022381.contigs.RAST.CDS.133, ERR1022381.contigs.RAST.CDS.4682, ERR1022381.contigs.RAST.CDS.5615, ERR1022381.contigs.RAST.CDS.5145, ERR1022381.contigs.RAST.CDS.2019, ERR1022381.contigs.RAST.CDS.563, ERR1022381.contigs.RAST.CDS.1120, ERR1022381.contigs.RAST.CDS.3383, ERR1022381.contigs.RAST.CDS.3382, ERR1022381.contigs.RAST.CDS.807, ERR1022381.contigs.RAST.CDS.2351, ERR1022381.contigs.RAST.CDS.5410, ERR1022381.contigs.RAST.CDS.1084, ERR1022381.contigs.RAST.CDS.2763, ERR1022381.contigs.RAST.CDS.4106, ERR1022381.contigs.RAST.CDS.2256, ERR1022381.contigs.RAST.CDS.1399, ERR1022381.contigs.RAST.CDS.991, ERR1022381.contigs.RAST.CDS.4782, ERR1022381.contigs.RAST.CDS.608, ERR1022381.contigs.RAST.CDS.4783, ERR1022381.contigs.RAST.CDS.607, ERR1022381.contigs.RAST.CDS.988, ERR1022381.contigs.RAST.CDS.2255, ERR1022381.contigs.RAST.CDS.990, ERR1022381.contigs.RAST.CDS.1401, ERR1022381.contigs.RAST.CDS.2762, ERR1022381.contigs.RAST.CDS.1085, ERR1022381.contigs.RAST.CDS.4107, ERR1022381.contigs.RAST.CDS.617, ERR1022381.contigs.RAST.CDS.564, ERR1022381.contigs.RAST.CDS.4785, ERR1022381.contigs.RAST.CDS.5120

Subsystem: Pentose phosphate pathway